MapMan bin: Nucleotide metabolism
Species: Ostreococcus lucimarinus
Database: MapMan bin assignment (Mercator4 X4, Ensembl Plants 39)
Identifier: 6
Child terms with annotated genes: Nucleotide metabolism > purines (22); Nucleotide metabolism > pyrimidines (15); Nucleotide metabolism > deoxynucleotide metabolism (11)

Nucleotide metabolism > purines (22):
OSTLU_37399 OSTLU_39441 OSTLU_35795 OSTLU_41441 OSTLU_27778 OSTLU_14033 OSTLU_50659 OSTLU_12518 OSTLU_43686 OSTLU_19754 OSTLU_1996 OSTLU_29392 OSTLU_87896 OSTLU_6266 OSTLU_33376 OSTLU_19549 OSTLU_26413 IpdH OSTLU_5107 OSTLU_17617 OSTLU_88233 OSTLU_35145

Nucleotide metabolism > pyrimidines (15):
- OSTLU_26023 (predicted protein)
- OSTLU_27192 (predicted protein)
- OSTLU_36777 (predicted protein)
- OSTLU_38943 (hypothetical protein)
- OSTLU_40028 (predicted protein)
- OSTLU_41900 (predicted protein)
- OSTLU_47740 (predicted protein)
- OSTLU_6240 (hypothetical protein)
- PYR1L (Carbamoyl-phosphate synthase L chain)
- PYR1S (Carbamoyl-phosphate synthase S chain)
- PYR2 (aspartate carbamoyltransferase)
- PYR3 (Dihydroorotase, mitochondrial precursor)
- PYR4 (dihydroorotate dehydrogenase)
- PYR5 (Uridine 5'- monophosphate synthase)
- PYR6 (CTP synthase)

Nucleotide metabolism > deoxynucleotide metabolism (11):
- OSTLU_14315 (predicted protein)
- OSTLU_26635 (hypothetical protein)
- OSTLU_27292 (hypothetical protein)
- OSTLU_28197 (predicted protein)
- OSTLU_32539 (hypothetical protein)
- OSTLU_32923 (hypothetical protein)
- OSTLU_39468 (predicted protein)
- OSTLU_48569 (predicted protein)
- OSTLU_49676 (hypothetical protein)
- OSTLU_6807 (predicted protein)
- OSTLU_8218 (predicted protein)
